Purine synthesis in Myroides odoratimimus PR63039
Subsystem of AGORA2 Myroides odoratimimus PR63039, a genome-scale metabolic model of Myroides odoratimimus PR63039, version 2.01. It holds 11 reactions and 11 genes.
Reactions are grouped by the subsystem they have in other AGORA2 strains.

1. adenylsuccinate lyase (ADSL1r), EC 4.3.2.2
   N6-(1,2-Dicarboxyethyl)-AMP <=> AMP + Fumarate  (cytoplasm)
   Genes: Myroides_odoratimimus_PR63039__.RAST.CDS.1865
   Rhea 16856; KEGG R01083; MetaNetX MNXR95493

2. adenylosuccinate lyase (ADSL2r), EC 4.3.2.2
   (S)-2-[5-Amino-1-(5-phospho-D-ribosyl)imidazole-4-carboxamido]succinate <=> 5-Amino-1-(5-Phospho-D-ribosyl)imidazole-4-carboxamide + Fumarate  (cytoplasm)
   Genes: Myroides_odoratimimus_PR63039__.RAST.CDS.1865
   MetaNetX MNXR95494

3. Phosphoribosylaminoimidazolecarboxamide Formyltransferase (AICART), EC 2.1.2.3
   10-Formyltetrahydrofolate + 5-Amino-1-(5-Phospho-D-ribosyl)imidazole-4-carboxamide <=> 5-Formamido-1-(5-phospho-D-ribosyl)imidazole-4-carboxamide + 5,6,7,8-Tetrahydrofolate  (cytoplasm)
   Genes: Myroides_odoratimimus_PR63039__.RAST.CDS.1720 and Myroides_odoratimimus_PR63039__.RAST.CDS.1720
   Rhea 22195; KEGG R04560; MetaNetX MNXR95639

4. IMP Cyclohydrolase (IMPC), EC 2.1.2.3, 3.5.4.10
   Water + IMP <=> 5-Formamido-1-(5-phospho-D-ribosyl)imidazole-4-carboxamide  (cytoplasm)
   Genes: Myroides_odoratimimus_PR63039__.RAST.CDS.1720 and Myroides_odoratimimus_PR63039__.RAST.CDS.1720
   Rhea 18448; KEGG R01127; MetaNetX MNXR100783

5. Glutamine Phosphoribosyldiphosphate Amidotransferase (GLUPRT), EC 2.4.2.14
   L-glutamine + Water + 5-Phospho-alpha-D-ribose 1-diphosphate => L-glutamate + Diphosphate + 5-Phospho-beta-D-ribosylamine  (cytoplasm)
   Genes: Myroides_odoratimimus_PR63039__.RAST.CDS.915
   Rhea 14908; KEGG R01072; MetaNetX MNXR100287

6. phosphoribosylglycinamide synthetase (PRAGS), EC 6.3.4.13
   ATP + Glycine + 5-Phospho-beta-D-ribosylamine => ADP + N1-(5-Phospho-D-ribosyl)glycinamide + proton + hydrogenphosphate  (cytoplasm)
   Genes: Myroides_odoratimimus_PR63039__.RAST.CDS.1017
   MetaNetX MNXR69784

7. phosphoribosylglycinamide formyltransferase, irreversible (GARFTi), EC 2.1.2.2
   10-Formyltetrahydrofolate + N1-(5-Phospho-D-ribosyl)glycinamide => N2-Formyl-N1-(5-phospho-D-ribosyl)glycinamide + proton + 5,6,7,8-Tetrahydrofolate  (cytoplasm)
   Genes: Myroides_odoratimimus_PR63039__.RAST.CDS.907
   MetaNetX MNXR2551

8. Phosphoribosylformylglycinamidine Synthase (PRFGS), EC 6.3.5.3
   ATP + N2-Formyl-N1-(5-phospho-D-ribosyl)glycinamide + L-glutamine + Water => ADP + 2-(Formamido)-N1-(5-phospho-D-ribosyl)acetamidine + L-glutamate + proton + hydrogenphosphate  (cytoplasm)
   Genes: Myroides_odoratimimus_PR63039__.RAST.CDS.60 and unknown gene and Myroides_odoratimimus_PR63039__.RAST.CDS.60
   MetaNetX MNXR103165

9. phosphoribosylaminoimidazole synthase (PRAIS), EC 6.3.3.1
   ATP + 2-(Formamido)-N1-(5-phospho-D-ribosyl)acetamidine => ADP + 5-amino-1-(5-phospho-D-ribosyl)imidazole + 2 proton + hydrogenphosphate  (cytoplasm)
   Genes: Myroides_odoratimimus_PR63039__.RAST.CDS.2655
   MetaNetX MNXR103157

10. Phosphoribosylaminoimidazole carboxylase (AIRC4), EC 4.1.1.21
   5-amino-1-(5-phospho-D-ribosyl)imidazole + ATP + Bicarbonate => 5-amino-1-(5-phospho-D-ribosyl)imidazole-4-carboxylate + ADP + proton + hydrogenphosphate  (cytoplasm)
   Genes: Myroides_odoratimimus_PR63039__.RAST.CDS.501 and Myroides_odoratimimus_PR63039__.RAST.CDS.500
   MetaNetX MNXR79878

11. phosphoribosylaminoimidazolesuccinocarboxamide synthase (PRASCSi), EC 6.3.2.6
   5-amino-1-(5-phospho-D-ribosyl)imidazole-4-carboxylate + L-aspartate + ATP => (S)-2-[5-Amino-1-(5-phospho-D-ribosyl)imidazole-4-carboxamido]succinate + ADP + proton + hydrogenphosphate  (cytoplasm)
   Genes: Myroides_odoratimimus_PR63039__.RAST.CDS.2372 or Myroides_odoratimimus_PR63039__.RAST.CDS.2780
   MetaNetX MNXR103158